A KEGG organism pathway
Organism: Halanaerobium hydrogeniformans (Prokaryotes > Bacteria > Clostridia > Halanaerobium)
The steps and any description are KEGG's general ones. This genome's genes are matched to them by orthology.

Reaction sequence 1 (genes listed for only part of it):
1. L-Aspartate => 4-Phospho-L-aspartate. ATP + L-Aspartate <=> ADP + 4-Phospho-L-aspartate (R00480, EC 2.7.2.4). Catalysed by aspartate kinase: Halsa_1315.
2. 4-Phospho-L-aspartate => L-Aspartate 4-semialdehyde. L-Aspartate 4-semialdehyde + Orthophosphate + NADP+ <=> 4-Phospho-L-aspartate + NADPH + H+ (R02291, EC 1.2.1.11). Catalysed by aspartate-semialdehyde dehydrogenase: Halsa_1299.
3. L-Aspartate 4-semialdehyde => (2S,4S)-4-Hydroxy-2,3,4,5-tetrahydrodipicolinate. L-Aspartate 4-semialdehyde + Pyruvate <=> (2S,4S)-4-Hydroxy-2,3,4,5-tetrahydrodipicolinate + H2O (R10147, EC 4.3.3.7). Catalysed by 4-hydroxy-tetrahydrodipicolinate synthase: Halsa_0563, Halsa_1219.
4. (2S,4S)-4-Hydroxy-2,3,4,5-tetrahydrodipicolinate => 2,3,4,5-Tetrahydrodipicolinate. 2,3,4,5-Tetrahydrodipicolinate + NAD+ + H2O <=> (2S,4S)-4-Hydroxy-2,3,4,5-tetrahydrodipicolinate + NADH + H+ (R04198, EC 1.17.1.8). Catalysed by 4-hydroxy-tetrahydrodipicolinate reductase: Halsa_1220. Alternatively: 2,3,4,5-Tetrahydrodipicolinate + NADP+ + H2O <=> (2S,4S)-4-Hydroxy-2,3,4,5-tetrahydrodipicolinate + NADPH + H+ (R04199, EC 1.17.1.8). Catalysed by 4-hydroxy-tetrahydrodipicolinate reductase: Halsa_1220.
5. 2,3,4,5-Tetrahydrodipicolinate => N-Succinyl-2-L-amino-6-oxoheptanedioate. Reaction R04365. No gene is listed for this step.
6. N-Succinyl-2-L-amino-6-oxoheptanedioate <=> N-Succinyl-LL-2,6-diaminoheptanedioate. N-Succinyl-LL-2,6-diaminoheptanedioate + 2-Oxoglutarate <=> N-Succinyl-2-L-amino-6-oxoheptanedioate + L-Glutamate (R04475, EC 2.6.1.17). Catalysed by acetylornithine/N-succinyldiaminopimelate aminotransferase: Halsa_0763, Halsa_1222.
7. N-Succinyl-LL-2,6-diaminoheptanedioate => LL-2,6-Diaminoheptanedioate. N-Succinyl-LL-2,6-diaminoheptanedioate + H2O <=> Succinate + LL-2,6-Diaminoheptanedioate (R02734, EC 3.5.1.18). Catalysed by succinyl-diaminopimelate desuccinylase: Halsa_1309.
8. LL-2,6-Diaminoheptanedioate <=> meso-2,6-Diaminoheptanedioate. Reaction R02735. No gene is listed for this step.
9. meso-2,6-Diaminoheptanedioate => L-Lysine. meso-2,6-Diaminoheptanedioate <=> L-Lysine + CO2 (R00451, EC 4.1.1.20). Catalysed by diaminopimelate decarboxylase: Halsa_1218.

Further reactions:
2,3,4,5-Tetrahydrodipicolinate => N-Acetyl-L-2-amino-6-oxopimelate. 2,3,4,5-Tetrahydrodipicolinate + Acetyl-CoA + H2O <=> N-Acetyl-L-2-amino-6-oxopimelate + CoA (R04364, EC 2.3.1.89). Catalysed by tetrahydrodipicolinate N-acetyltransferase: Halsa_1221.
meso-2,6-Diaminoheptanedioate => UDP-N-acetylmuramoyl-L-alanyl-gamma-D-glutamyl-meso-2,6-diaminopimelate. ATP + UDP-N-acetylmuramoyl-L-alanyl-D-glutamate + meso-2,6-Diaminoheptanedioate <=> ADP + Orthophosphate + UDP-N-acetylmuramoyl-L-alanyl-gamma-D-glutamyl-meso-2,6-diaminopimelate (R02788, EC 6.3.2.13). Catalysed by UDP-N-acetylmuramoyl-L-alanyl-D-glutamate--2,6-diaminopimelate ligase: Halsa_1609.
UDP-N-acetylmuramoyl-L-alanyl-gamma-D-glutamyl-meso-2,6-diaminopimelate => UDP-N-acetylmuramoyl-L-alanyl-D-glutamyl-6-carboxy-L-lysyl-D-alanyl-D-alanine. ATP + UDP-N-acetylmuramoyl-L-alanyl-gamma-D-glutamyl-meso-2,6-diaminopimelate + D-Alanyl-D-alanine <=> ADP + Orthophosphate + UDP-N-acetylmuramoyl-L-alanyl-D-glutamyl-6-carboxy-L-lysyl-D-alanyl-D-alanine (R04617, EC 6.3.2.10). Catalysed by UDP-N-acetylmuramoyl-tripeptide--D-alanyl-D-alanine ligase: Halsa_1608.
L-Homoserine <=> L-Aspartate 4-semialdehyde. L-Homoserine + NAD+ <=> L-Aspartate 4-semialdehyde + NADH + H+ (R01773, EC 1.1.1.3). Catalysed by homoserine dehydrogenase: Halsa_1190, Halsa_1316.
L-Homoserine <=> L-Aspartate 4-semialdehyde. L-Homoserine + NADP+ <=> L-Aspartate 4-semialdehyde + NADPH + H+ (R01775, EC 1.1.1.3). Catalysed by homoserine dehydrogenase: Halsa_1190, Halsa_1316.

This pathway is Lysine biosynthesis - Halanaerobium hydrogeniformans.
KEGG pathway has00300
Class: Metabolism > Amino acid metabolism
